# Coenzyme metabolism > iron-sulfur cluster assembly machinery > plastidial SUF system > assembly phase > SUF-BCD scaffold complex

Organism: Olea europaea
Source: MapMan bin assignment (PLAZA 5.0)

Coenzyme metabolism > iron-sulfur cluster assembly machinery > plastidial SUF system > assembly phase > SUF-BCD scaffold complex > component SUF-B (2):
Oeu002728.1, Oeu033892.1

Coenzyme metabolism > iron-sulfur cluster assembly machinery > plastidial SUF system > assembly phase > SUF-BCD scaffold complex > component SUF-C (1):
Oeu039396.1

Coenzyme metabolism > iron-sulfur cluster assembly machinery > plastidial SUF system > assembly phase > SUF-BCD scaffold complex > component SUF-D (1):
- Oeu062745.2

Identifier: 7.11.1.1.1
Parent bin: Coenzyme metabolism > iron-sulfur cluster assembly machinery > plastidial SUF system > assembly phase
Child terms with annotated genes: Coenzyme metabolism > iron-sulfur cluster assembly machinery > plastidial SUF system > assembly phase > SUF-BCD scaffold complex > component SUF-B (2); Coenzyme metabolism > iron-sulfur cluster assembly machinery > plastidial SUF system > assembly phase > SUF-BCD scaffold complex > component SUF-C (1); Coenzyme metabolism > iron-sulfur cluster assembly machinery > plastidial SUF system > assembly phase > SUF-BCD scaffold complex > component SUF-D (1)
